Organism: Nostoc commune NIES-4072. Proteins placed by automatic annotation (unreviewed entries).

Member: ferredoxin:protochlorophyllide reductase (ATP-dependent) (EC 1.3.7.7). Genes: chlB (NIES4072_14730, A0A2R5FPT2)
  chlorophyllide a + oxidized 2[4Fe-4S]-[ferredoxin] + 2 ADP + 2 phosphate = protochlorophyllide a + reduced 2[4Fe-4S]-[ferredoxin] + 2 ATP + 2 H2O [RHEA:28202]

Pathway: bacteriochlorophyll biosynthesis (porphyrin-containing compound metabolism) in Nostoc commune NIES-4072.
